Organism: Arachis hypogaea

Inferred computationally, by protein orthology, from the curated rice pathway; names of forms and residue numbers follow that pathway's proteins.

Steps (the source gives no order; links and order are inferred where one step's product is used by another), forming a cycle whose starting point here is arbitrary:

Step 1: Fe(III)-DMA influx through YSL15 membrane transporter
Inputs: Fe(III)-DMA [extracellular region]
Outputs: Fe(III)-DMA [cytosol]
Where:
  Fe(III)-DMA = complex of 2'-deoxymugineic acid, Fe3+
Followed by: step 2

Step 2: Export of Fe(III)-DMA from xylem cell to extracellular space
Inputs: Fe(III)-DMA [cytosol]
Outputs: Fe(III)-DMA [extracellular region]
Followed by: step 1, step 3, step 4

Step 3: Fe(III)-DMA influx through YSL16 membrane transporter
Inputs: Fe(III)-DMA [extracellular region]
Outputs: Fe(III)-DMA [cytosol]
Enzyme or catalyst: Homologues of YSL15 [plasma membrane], iron chelate transmembrane transporter activity
Where:
  Homologues of YSL15 = any of LOC112777645, LOC112711045, LOC112764869
Followed by: step 2

Step 4: Import of Fe(III)-DMA from extracellular space to phloem cell
Inputs: Fe(III)-DMA [extracellular region]
Outputs: Fe(III)-DMA [cytosol]
Followed by: step 2

Step 5: Export of Fe(II)-NA from xylem cell to extracellular space
Inputs: Fe(II)-NA [cytosol]
Outputs: Fe(II)-NA [extracellular region]
Where:
  Fe(II)-NA = complex of nicotianamine, Fe2+
  nicotianamine = (S,S,S)-nicotianamine
Followed by: step 6

Step 6: Import of Fe(II)-NA from extracelluar space to phloem cell
Inputs: Fe(II)-NA [extracellular region]
Outputs: Fe(II)-NA [cytosol]
Enzyme or catalyst: Homologues of YSL15 [plasma membrane], iron-nicotianamine transmembrane transporter activity
Followed by: step 5

Step 7: DMA efflux mediated by TOM1
Inputs: 2'-deoxymugineic acid [cytosol]
Outputs: 2'-deoxymugineic acid [extracellular region]
Enzyme or catalyst: Homologues of TOM2 [plasma membrane], transmembrane transporter activity
Where:
  Homologues of TOM2 = any of LOC112772576, LOC112707586, LOC112782850, LOC112782849, LOC140172843

Step 8: Fe(II) influx through IRT1 membrane transporter
Inputs: Fe2+ [extracellular region]
Outputs: Fe2+ [cytosol]

Step 9: Fe(II) influx through IRT2 membrane transporter
Inputs: Fe2+ [extracellular region]
Outputs: Fe2+ [cytosol]
Enzyme or catalyst: Homologues of IRT1 [plasma membrane], zinc ion transmembrane transporter activity
Where:
  Homologues of IRT1 = any of LOC112782006, LOC112747108, LOC112759140, LOC112803993, LOC112733924, LOC112805831

Step 10: Fe(II) influx through NRAMP1 membrane transporter
Inputs: Fe2+ [extracellular region]
Outputs: Fe2+ [cytosol]
Enzyme or catalyst: Homologues of NRAMP1 [plasma membrane], iron ion transmembrane transporter activity
Where:
  Homologues of NRAMP1 = any of LOC112766867, arahy.Tifrunner.gnm2.ann2.Ah10g278700, LOC112717764, LOC112706038

Step 11: Export of Fe(II) from xylem cell to extracellular space
Inputs: Fe2+ [cytosol]
Outputs: Fe2+ [extracellular region]

Step 12: Import of Fe(II) from extracellular space to phloem cell
Inputs: Fe2+ [extracellular region]
Outputs: Fe2+ [cytosol]
Enzyme or catalyst: Homologues of IRT1 [plasma membrane], zinc ion transmembrane transporter activity

Step 13: DMA efflux mediated by TOM2
Inputs: 2'-deoxymugineic acid [cytosol]
Outputs: 2'-deoxymugineic acid [extracellular region]
Enzyme or catalyst: Homologues of TOM2 [plasma membrane], transmembrane transporter activity

Members (18): LOC112706038, LOC112707586, LOC112711045, LOC112717764, LOC112733924, LOC112747108, LOC112759140, LOC112764869, LOC112766867, LOC112772576, LOC112777645, LOC112782006, LOC112782849, LOC112782850, LOC112803993, LOC112805831, LOC140172843, arahy.Tifrunner.gnm2.ann2.Ah10g278700

Name of the pathway: Iron uptake and transport in root vascular system
Plant Reactome R-AHY-9025727; GO: iron ion transport (GO:0006826)

Part of: Response to iron deficiency